Fatty acids biosynthesis in Succinivibrio dextrinosolvens ASCUSBF53

Genome GCF_016747875.1 (Gammaproteobacteria); 10 of 15 orthologous groups present.

- AccA, Acetyl-CoA carboxylase alpha subunit (COG0825; EC 6.4.1.2): JKJ12_RS03165 (WP_031491341.1, 318 aa)
  hydrogencarbonate + acetyl-CoA + ATP = malonyl-CoA + ADP + phosphate + H(+)
- AccB, Biotin carboxyl carrier protein (COG0511): JKJ12_RS03850 (WP_031491071.1, 154 aa), JKJ12_RS05415 (WP_202109029.1, 1202 aa)
- AccC, Biotin carboxylase (COG0439; EC 6.3.4.14): JKJ12_RS03855 (WP_202108793.1, 453 aa)
  N(6)-biotinyl-L-lysyl-[protein] + hydrogencarbonate + ATP = N(6)-carboxybiotinyl-L-lysyl-[protein] + ADP + phosphate + H(+)
- AccD, Acetyl-CoA carboxylase beta subunit (COG0777; EC 6.4.1.2): JKJ12_RS07050 (WP_078927899.1, 323 aa)
  hydrogencarbonate + acetyl-CoA + ATP = malonyl-CoA + ADP + phosphate + H(+)
- FabD, Malonyl CoA-acyl carrier protein transacylase (COG0331; EC 2.3.1.39): JKJ12_RS09815 (WP_202108145.1, 310 aa)
  holo-[ACP] + malonyl-CoA = malonyl-[ACP] + CoA
- FabH, 3-oxoacyl-[acyl-carrier-protein] synthase III (COG0332; EC 2.3.1.41;EC 2.3.1.180): JKJ12_RS09820 (WP_031491242.1, 318 aa)
  a fatty acyl-[ACP] + malonyl-[ACP] + H(+) = a 3-oxoacyl-[ACP] + holo-[ACP] + CO2; malonyl-[ACP] + acetyl-CoA + H(+) = 3-oxobutanoyl-[ACP] + CO2 + CoA
- FabG, 3-oxoacyl-[acyl-carrier-protein] reductase (COG1028; EC 1.1.1.100): JKJ12_RS02050 (WP_031491686.1, 259 aa), JKJ12_RS05845 (WP_202107607.1, 245 aa), JKJ12_RS09810 (WP_078928922.1, 248 aa), JKJ12_RS09995 (WP_078929608.1, 248 aa), JKJ12_RS11360 (WP_202108322.1, 250 aa)
  a (3R)-hydroxyacyl-[ACP] + NADP(+) = a 3-oxoacyl-[ACP] + NADPH + H(+)
- FabA, 3-hydroxymyristoyl/3-hydroxydecanoyl-[acyl carrier protein] dehydratase (COG0764; EC 4.2.1.59): JKJ12_RS03145 (WP_051639268.1, 138 aa), JKJ12_RS05890 (WP_202107616.1, 115 aa), JKJ12_RS06645 (WP_031491734.1, 176 aa)
  a (3R)-hydroxyacyl-[ACP] = a (2E)-enoyl-[ACP] + H2O
- FabB, 3-oxoacyl-[acyl-carrier-protein] synthase (COG0304; EC 2.3.1.41): JKJ12_RS05840 (WP_202107606.1, 409 aa), JKJ12_RS05855 (WP_202107609.1, 389 aa), JKJ12_RS07825 (WP_202107893.1, 407 aa), JKJ12_RS09800 (WP_202108144.1, 415 aa)
  a fatty acyl-[ACP] + malonyl-[ACP] + H(+) = a 3-oxoacyl-[ACP] + holo-[ACP] + CO2
- AcpP, Acyl carrier protein (COG0236): JKJ12_RS05905 (WP_031491568.1, 82 aa), JKJ12_RS05910 (WP_078928459.1, 85 aa), JKJ12_RS09805 (WP_031491245.1, 77 aa)
Not found in this genome: FabI (COG0623), PaaJ (COG0183), FadB (COG1250), CaiD (COG1024), CaiA (COG1960)
